Protein homeostasis > ubiquitin-proteasome system > ubiquitin-fold protein conjugation > ubiquitin conjugation (ubiquitylation) > ubiquitin-ligase E3 activities > HECT-type E3 ligase activities
Lotus japonicus, MapMan bin assignment (MapMan store resource 543)

Identifier: 19.2.2.1.4.1
Parent bin: Protein homeostasis > ubiquitin-proteasome system > ubiquitin-fold protein conjugation > ubiquitin conjugation (ubiquitylation) > ubiquitin-ligase E3 activities
Child terms with annotated genes: Protein homeostasis > ubiquitin-proteasome system > ubiquitin-fold protein conjugation > ubiquitin conjugation (ubiquitylation) > ubiquitin-ligase E3 activities > HECT-type E3 ligase activities > monomeric E3 ubiquitin ligase (HECT) (11)

Protein homeostasis > ubiquitin-proteasome system > ubiquitin-fold protein conjugation > ubiquitin conjugation (ubiquitylation) > ubiquitin-ligase E3 activities > HECT-type E3 ligase activities > monomeric E3 ubiquitin ligase (HECT) (11):
- lotjagi4g1v0020600
- lotjagi5g1v0074600
- lotjagi1g1v0135300
- lotjagi1g1v0342400
- lotjagi1g1v0682500
- lotjagi4g1v0008500
- lotjagi4g1v0162300
- lotjagi3g1v0521100
- lotjagi1g1v0559300
- lotjagi6g1v0286700
- lotjagi6g1v0262400
